Nitrate reduction (assimilation) in Ureibacillus endophyticus

Class: Nitrogen metabolism. Proteins placed by automatic annotation (unreviewed entries).

Other members. Genes: D8M03_06290 (A0A494Z7Y6)
